One subsystem of EMBL GEMs Acinetobacter harbinensis HITLi 7, a genome-scale metabolic model of Acinetobacter harbinensis HITLi 7: 29 reactions and 25 genes.
The model file names no subsystems; reactions are grouped by the subsystem or pathway that their identifiers have in BiGG, VMH, KEGG or MetaCyc, so a group may be only a fragment of its pathway.

reaction | equation | compartment | EC | gene rule | PMID
Calcium / sodium antiporter (1:1) | Calcium [cytosol] + Sodium [periplasm] <-> Sodium [cytosol] + Calcium [periplasm] | several | - | - | -
Chloride transport out via proton antiport (2:1) (periplasm) | H+ [cytosol] + 2 Chloride [periplasm] -> 2 Chloride [cytosol] + H+ [periplasm] | several | - | - | -
FMNH2-dependent monooxygenase (methanesulfonate) | Reduced FMN + Methanesulfonate + O2 -> Formaldehyde + FMN + H+ + H2O + Sulfite | cytosol | 1.14.14.5 | - | -
Fe-enterobactin transport via ABC system (periplasm) | ATP [cytosol] + H2O [cytosol] + Fe-enterobactin [periplasm] -> ADP [cytosol] + Fe-enterobactin [cytosol] + H+ [cytosol] + Phosphate [cytosol] | several | 3.6.3.34 | - | -
Fe-enterobactin reduction (Fe(III)-unloading) | 2 Fe-enterobactin + Reduced FMN -> 2 Enterochelin + 2 Fe2+ + FMN + 2 H+ | cytosol | - | - | -
Iron (Fe+2) transport out via proton antiport (periplasm) | Fe2+ [cytosol] + H+ [periplasm] -> H+ [cytosol] + Fe2+ [periplasm] | several | - | WP_039620913.1 | -
Enterochelin transport (secretion periplasm) | Enterochelin [periplasm] + H+ [periplasm] -> H+ [cytosol] + Enterochelin [extracellular space] | several | - | WP_039620756.1 | -
Magnesium (+2) transport in via diffusion | Magnesium [periplasm] -> Magnesium [cytosol] | several | - | WP_039619871.1 | -
Magnesium (Mg+2) ABC transporter (ubtake, periplasm) | ATP [cytosol] + H2O [cytosol] + Magnesium [periplasm] -> ADP [cytosol] + H+ [cytosol] + Magnesium [cytosol] + Phosphate [cytosol] | several | 3.6.3.2 | WP_039623205.1 or WP_039623319.1 | -
Manganese (Mn+2) transport out via proton antiport (periplasm) | Mn2+ [cytosol] + H+ [periplasm] -> H+ [cytosol] + Mn2+ [periplasm] | several | - | WP_016165559.1 or WP_039620029.1 or WP_039620913.1 | -
Molybdate transport via ABC system (periplasm) | ATP [cytosol] + H2O [cytosol] + Molybdate [periplasm] -> ADP [cytosol] + H+ [cytosol] + Molybdate [cytosol] + Phosphate [cytosol] | several | 3.6.3.29 | WP_039620022.1 and WP_039623046.1 and WP_039623047.1 and WP_039623048.1 | -
Sodium transport out via proton antiport (cytoplasm to periplasm) | Sodium [cytosol] + H+ [periplasm] -> H+ [cytosol] + Sodium [periplasm] | several | - | WP_039619924.1 or WP_039623245.1 | -
Ammonia reversible transport (periplasm) | Ammonium [periplasm] <-> Ammonium [cytosol] | several | - | WP_039620699.1 (can also be spontaneous) | -
NO transport (diffusion) | Nitric oxide [periplasm] <-> Nitric oxide [cytosol] | several | - | none (spontaneous) | -
O2 transport via diffusion (periplasm) | O2 [periplasm] <-> O2 [cytosol] | several | - | none (spontaneous) | -
Phosphate reversible transport via symport (periplasm) | H+ [periplasm] + Phosphate [periplasm] <-> H+ [cytosol] + Phosphate [cytosol] | several | - | WP_039623293.1 | -
Sulfate transport via ABC system (periplasm) | ATP [cytosol] + H2O [cytosol] + Sulfate [periplasm] -> ADP [cytosol] + H+ [cytosol] + Phosphate [cytosol] + Sulfate [cytosol] | several | 3.6.3.25 | (WP_039620022.1 and WP_039623046.1 and WP_039623047.1 and WP_039623048.1) or (WP_039623046.1 and WP_039623047.1 and WP_039623048.1 and WP_039623975.1) | -
Thiosulfate transport via ABC system (periplasm) | ATP [cytosol] + H2O [cytosol] + Thiosulfate [periplasm] -> ADP [cytosol] + H+ [cytosol] + Phosphate [cytosol] + Thiosulfate [cytosol] | several | 3.6.3.25 | (WP_039620022.1 and WP_039623046.1 and WP_039623047.1 and WP_039623048.1) or (WP_039623046.1 and WP_039623047.1 and WP_039623048.1 and WP_039623975.1) | -
Cadmium (Cd+2) transport out via proton antiport (periplasm) | Cadmium [cytosol] + H+ [periplasm] -> H+ [cytosol] + Cadmium [periplasm] | several | - | WP_016165559.1 or WP_039620029.1 or WP_039620913.1 | -
Cadmium (+2) transport in via permease (no H+) | Cadmium [periplasm] -> Cadmium [cytosol] | several | - | - | -
Cobalt (Co+2) transport out via proton antiport (periplasm) | Co2+ [cytosol] + H+ [periplasm] -> H+ [cytosol] + Co2+ [periplasm] | several | - | WP_016165559.1 or WP_039620029.1 or WP_039620913.1 | -
Cobalt transport in via permease (no H+) | Co2+ [periplasm] -> Co2+ [cytosol] | several | - | WP_039619871.1 | -
Potassium ABC transporter (periplasm) | ATP [cytosol] + H2O [cytosol] + Potassium [periplasm] -> ADP [cytosol] + H+ [cytosol] + Potassium [cytosol] + Phosphate [cytosol] | several | 3.6.3.12 | WP_039621646.1 and WP_039621647.1 and WP_039621648.1 | -
Potassium transport out via proton antiport (periplasm) | Potassium [cytosol] + H+ [periplasm] -> H+ [cytosol] + Potassium [periplasm] | several | - | WP_039619924.1 or WP_039620850.1 or WP_039620981.1 | -
Potassium transport in via proton symport (periplasm) | H+ [periplasm] + Potassium [periplasm] -> H+ [cytosol] + Potassium [cytosol] | several | - | WP_039620161.1 | -
Nickle (Ni+2) transport out via proton antiport (periplasm) | Nickel [cytosol] + H+ [periplasm] -> H+ [cytosol] + Nickel [periplasm] | several | - | WP_016165559.1 or WP_039620029.1 or WP_039620913.1 | -
Nickel (+2) transport in via permease (no H+) | Nickel [periplasm] -> Nickel [cytosol] | several | - | WP_039619871.1 | -
Zinc (Zn+2) transport out via proton antiport (periplasm) | Zinc [cytosol] + H+ [periplasm] -> H+ [cytosol] + Zinc [periplasm] | several | - | WP_016165559.1 or WP_039620029.1 or WP_039620913.1 | -
Zinc (Zn+2) transport via ABC system (periplasm) | ATP [cytosol] + H2O [cytosol] + Zinc [periplasm] -> ADP [cytosol] + H+ [cytosol] + Phosphate [cytosol] + Zinc [cytosol] | several | 3.6.3.5 | WP_039620612.1 and WP_039620614.1 and WP_039620618.1 | -

Subsystem: Inorganic Ion Transport and Metabolism